MapMan bin: Protein modification > phosphorylation > TKL protein kinase superfamily > LRR-VI protein kinase families > protein kinase (LRR-VI-1)
Species: Aegilops tauschii
Database: MapMan bin assignment (PLAZA 5.0)
Identifier: 18.4.1.6.1
Parent bin: Protein modification > phosphorylation > TKL protein kinase superfamily > LRR-VI protein kinase families

Genes assigned to this bin (4):
AET2Gv20552500 AET4Gv20155600 AET5Gv20995600 AET7Gv20884700
